AGORA2 Bacillus cereus subsp cytotoxis NVH 391 98: Aminosugar metabolism
Organism: Bacillus cereus subsp cytotoxis NVH 391 98
13 reactions and 14 genes.

1. Phosphoacetylglucosamine Mutase (ACGAMPM), EC 5.4.2.3
   N-acetyl-D-glucosamine 6-phosphate(2-) <=> N-Acetyl-D-glucosamine 1-phosphate  (cytosol)
   Genes: deoB [WP_041809978.1] or deoB [BCER98_RS14090]

2. UDP-N-Acetylglucosamine Diphosphorylase (UAGDP), EC 2.7.7.23
   N-Acetyl-D-glucosamine 1-phosphate + proton + UTP => Diphosphate + UDP-N-acetyl-alpha-D-glucosamine(2-)  (cytosol)
   Genes: 315749.4.44_5_4.peg

3. UDP-N-acetylglucosamine 2-epimerase (UAG2E), EC 5.1.3.14
   UDP-N-acetyl-alpha-D-glucosamine(2-) <=> UDP-N-acetyl-D-mannosamine  (cytosol)
   Genes: wecB [BCER98_RS18900] or wecB [WP_012096193.1]

4. beta-1,4-N-acetylmannosaminyltransferase (UACMAMAT), EC 2.4.1.187
   UDP-N-acetyl-D-mannosamine + Undecaprenyl diphospho N-acetyl-glucosamine <=> N-Acetyl-beta-D-mannosaminyl-1,4-N-acetyl-D- glucosaminyldiphosphoundecaprenol + proton + UDP  (cytosol)
   Genes: BCER98_RS19805

5. UDP-N-acetyl-D-mannosamine oxidoreductase (UACMAMO), EC 1.1.1.336
   Water + 2 Nicotinamide adenine dinucleotide + UDP-N-acetyl-D-mannosamine => 3 proton + 2 Nicotinamide adenine dinucleotide - reduced + UDP-N-acetyl-D-mannosaminouronate  (cytosol)
   Genes: BCER98_RS02445 [WP_041810209.1]

6. UDP-N-acetyl-D-glucosamine 2-epimerase (Hydrolysis) (UAG2EMA), EC 3.2.1.183, 5.1.3.14, 5.1.3.7
   Water + UDP-N-acetyl-alpha-D-glucosamine(2-) <=> N-acetyl-D-mannosamine + proton + UDP  (cytosol)
   Genes: wecB [BCER98_RS18900] or wecB [WP_012096193.1]

7. UDP-N-Acetylglucosamine 4-Epimerase (UAG4E), EC 5.1.3.7
   UDP-N-acetyl-alpha-D-glucosamine(2-) <=> UDP-N-acetyl-D-galactosamine(2-)  (cytosol)
   Genes: WP_011983640.1 or BCER98_RS04895 [WP_011983977.1] or BCER98_RS04895 or galE [WP_012096410.1] or galE [BCER98_RS19955]

8. UDP-N-acetylglucosamine 1-carboxyvinyltransferase (EC 2.5.1.7) (UAGCVT_r)
   Phosphoenolpyruvate + UDP-N-acetyl-alpha-D-glucosamine(2-) <=> hydrogenphosphate + UDP-N-acetyl-3-O-(1-carboxyvinyl)-D-glucosamine  (cytosol)
   Genes: murA [BCER98_RS19190] or murA [BCER98_RS19430] or murA [WP_012096254.1] or murA [WP_012096301.1]

9. N-Acetylglucosamine-6-Phosphate Deacetylase (AGDC), EC 3.5.1.25
   N-acetyl-D-glucosamine 6-phosphate(2-) + Water => Acetate + D-Glucosamine 6-phosphate  (cytosol)
   Genes: nagA [BCER98_RS13925] or nagA [WP_041810523.1]

10. Glucosamine-6-Phosphate Deaminase (G6PDA), EC 3.5.99.6
   D-Glucosamine 6-phosphate + Water => D-Fructose 6-phosphate + Ammonium  (cytosol)
   Genes: BCER98_RS13920 [WP_012095210.1] or BCER98_RS13920

11. Glutamine-Fructose-6-Phosphate Transaminase (GF6PTA), EC 2.6.1.16
   D-Fructose 6-phosphate + L-glutamine => D-Glucosamine 6-phosphate + L-glutamate  (cytosol)
   Genes: 315749.4.153.peg

12. CDPglucose 4,6-hydro-lyase (CDPGHL), EC 4.2.1.45
   CDPglucose => CDP-4-dehydro-6-deoxy-D-glucose + Water  (cytosol)
   Genes: rfbG [BCER98_RS04355] or (hutU [BCER98_RS11765] or hutU [WP_012094753.1])

13. UDPglucosamine 4-epimerase (G4E)
   UDP-glucosamine <=> UDP-galactosamine  (cytosol)
   Genes: galE [BCER98_RS19955] or galE [WP_012096410.1] or BCER98_RS04895 or BCER98_RS04895 [WP_011983977.1] or WP_011983640.1

Genes: deoB, nagA, rfbG, hutU, galE, BCER98_RS04895, WP_011983640.1, BCER98_RS13920, 315749.4.153.peg, BCER98_RS19805, BCER98_RS02445, wecB, murA, 315749.4.44_5_4.peg